# Bacterial chemotaxis - Congregibacter variabilis
KEGG pathway cvb02030
Organism: Congregibacter variabilis (Prokaryotes > Bacteria > other Gammaproteobacteria > Congregibacter)
Derived from the reference map by orthology, which does not show that the pathway is active here.
Class: Cellular Processes > Cell motility

## Interactions and regulation (reference wiring, genes placed by orthology)
  The complex of fliN + R0135_16220 [fliM] + fliG acts indirectly on the complex of pomA/R0135_16275 [motA] + R0135_16280 [motB]/R0135_16295 [motB].

## Genes
  R0135_00870: CheR family methyltransferase [K13924; EC 2.1.1.80, 3.1.1.61]
  R0135_15175: chemotaxis protein CheB [K13924; EC 2.1.1.80, 3.1.1.61]
  fliG (R0135_16190): (GenBank) flagellar motor switch protein FliG [K02410]
  R0135_16220: FliM/FliN family flagellar motor switch protein [K02416]
  fliN (R0135_16225): (GenBank) flagellar motor switch protein FliN [K02417]
  R0135_16275: flagellar motor protein [K02556]
  pomA (R0135_16300): (GenBank) flagellar motor protein PomA [K02556]
  R0135_16280: OmpA family protein [K02557]
  R0135_16295: flagellar motor protein MotB [K02557]
